N-acetylmuramate degradation in Gallibacterium salpingitidis

Class: Amino-sugar metabolism. Proteins placed by automatic annotation (unreviewed entries).

Member: N-acetylmuramic acid 6-phosphate etherase (EC 4.2.1.126). Genes: murQ (QS62_09495, A0A1A7NQU3)
  N-acetyl-D-muramate 6-phosphate + H2O = N-acetyl-D-glucosamine 6-phosphate + (R)-lactate [RHEA:26410]
